AMP biosynthesis via de novo pathway in Pseudolactococcus insecticola

Class: Purine metabolism. Proteins placed by automatic annotation (unreviewed entries).

Sub-pathway: AMP from IMP
Step 1 of 2: adenylosuccinate synthase (EC 6.3.4.4). Genes: purA (Hs20B_14110, A0A6A0B8L6)
  IMP + L-aspartate + GTP = N(6)-(1,2-dicarboxyethyl)-AMP + GDP + phosphate + 2 H(+) [RHEA:15753]
Step 2 of 2: adenylosuccinate lyase (EC 4.3.2.2). Genes: purB (Hs20B_02940, A0A6A0B4C7)
  N(6)-(1,2-dicarboxyethyl)-AMP = fumarate + AMP [RHEA:16853]
  (2S)-2-[5-amino-1-(5-phospho-beta-D-ribosyl)imidazole-4-carboxamido]succinate = 5-amino-1-(5-phospho-beta-D-ribosyl)imidazole-4-carboxamide + fumarate [RHEA:23920]
